Fatty acid biosynthesis in Oceanobacillus picturae

Class: Lipid metabolism. Proteins placed by automatic annotation (unreviewed entries).

Member: beta-ketoacyl-[acyl-carrier-protein] synthase III (EC 2.3.1.180); branched-chain beta-ketoacyl-[acyl-carrier-protein] synthase (EC 2.3.1.300). Genes: fabHA (BN988_01149, W9AAB5)
  malonyl-[ACP] + acetyl-CoA + H(+) = 3-oxobutanoyl-[ACP] + CO2 + CoA [RHEA:12080]
  2-methylpropanoyl-CoA + malonyl-[ACP] + H(+) = 4-methyl-3-oxopentanoyl-[ACP] + CO2 + CoA [RHEA:42268]
  butanoyl-CoA + malonyl-[ACP] + H(+) = 3-oxohexanoyl-[ACP] + CO2 + CoA [RHEA:42248]
  hexanoyl-CoA + malonyl-[ACP] + H(+) = 3-oxooctanoyl-[ACP] + CO2 + CoA [RHEA:42256]
  3-methylbutanoyl-CoA + malonyl-[ACP] + H(+) = 5-methyl-3-oxohexanoyl-[ACP] + CO2 + CoA [RHEA:42272]
  propanoyl-CoA + malonyl-[ACP] + H(+) = 3-oxopentanoyl-[ACP] + CO2 + CoA [RHEA:42244]
  (2S)-2-methylbutanoyl-CoA + malonyl-[ACP] + H(+) = (4S)-4-methyl-3-oxohexanoyl-[ACP] + CO2 + CoA [RHEA:42276]
  heptanoyl-CoA + malonyl-[ACP] + H(+) = 3-oxononanoyl-[ACP] + CO2 + CoA [RHEA:42260]
  pentanoyl-CoA + malonyl-[ACP] + H(+) = 3-oxoheptanoyl-[ACP] + CO2 + CoA [RHEA:42252]
Member: 3-oxoacyl-[acyl-carrier-protein] reductase (EC 1.1.1.100). Genes: fabG_2 (BN988_00725, W9A9W3)
  a (3R)-hydroxyacyl-[ACP] + NADP(+) = a 3-oxoacyl-[ACP] + NADPH + H(+) [RHEA:17397]
Member: beta-ketoacyl-[acyl-carrier-protein] synthase I (EC 2.3.1.41); beta-ketoacyl-[acyl-carrier-protein] synthase II (EC 2.3.1.179). Genes: fabF_1 (BN988_01148, W9AB27)
  a fatty acyl-[ACP] + malonyl-[ACP] + H(+) = a 3-oxoacyl-[ACP] + holo-[ACP] + CO2 [RHEA:22836]
  (9Z)-hexadecenoyl-[ACP] + malonyl-[ACP] + H(+) = 3-oxo-(11Z)-octadecenoyl-[ACP] + holo-[ACP] + CO2 [RHEA:55040]
Other members. Genes: acpA (BN988_00724, W9AH69), accB (BN988_00383, W9B5F0)
